L-serine biosynthesis in Eubacterium pyruvativorans

Class: Amino-acid biosynthesis. Proteins placed by automatic annotation (unreviewed entries).

Sub-pathway: L-serine from 3-phospho-D-glycerate
Step 1 of 3: phosphoglycerate dehydrogenase (EC 1.1.1.95); 2-oxoglutarate reductase (EC 1.1.1.399). Genes: SAMN05216508_10257 (A0A1I7FCY3)
  (2R)-3-phosphoglycerate + NAD(+) = 3-phosphooxypyruvate + NADH + H(+) [RHEA:12641]
  (R)-2-hydroxyglutarate + NAD(+) = 2-oxoglutarate + NADH + H(+) [RHEA:49612]
Step 2 of 3: phosphoserine transaminase (EC 2.6.1.52). Genes: serC (SAMN05216508_11418, A0A1I7HA92)
  O-phospho-L-serine + 2-oxoglutarate = 3-phosphooxypyruvate + L-glutamate [RHEA:14329]
  4-(phosphooxy)-L-threonine + 2-oxoglutarate = (R)-3-hydroxy-2-oxo-4-phosphooxybutanoate + L-glutamate [RHEA:16573]
